Organism: Mixia osmundae IAM 14324. Proteins placed by automatic annotation (unreviewed entries).

Sub-pathway: L-threonine from L-aspartate
Step 2 of 5: aspartate-semialdehyde dehydrogenase (EC 1.2.1.11). Genes: Mo04983 (E5Q_04983, G7E639)
  L-aspartate 4-semialdehyde + phosphate + NADP(+) = 4-phospho-L-aspartate + NADPH + H(+) [RHEA:24284]
Step 3 of 5: homoserine dehydrogenase (EC 1.1.1.3). Genes: Mo01975 (E5Q_01975, G7DXK8)
  L-homoserine + NADP(+) = L-aspartate 4-semialdehyde + NADPH + H(+) [RHEA:15761]
Step 4 of 5: homoserine kinase (EC 2.7.1.39). Genes: Mo06252 (E5Q_06252, G7E8T3)
  L-homoserine + ATP = O-phospho-L-homoserine + ADP + H(+) [RHEA:13985]

Not placed at a step:
Member. Genes: Mo03593 (E5Q_03593, G7E259)
  a very long-chain fatty acid + ATP + CoA = a very long-chain fatty acyl-CoA + AMP + diphosphate [RHEA:54536]

Pathway: L-threonine biosynthesis (amino-acid biosynthesis) in Mixia osmundae IAM 14324.
